# Glutathione metabolism - Nocardia sputorum
KEGG pathway nspu00480
Organism: Nocardia sputorum (Prokaryotes > Bacteria > Actinomycetota > Nocardia)
Derived from the reference map by orthology, which does not show that the pathway is active here.
Class: Metabolism > Metabolism of other amino acids

[Reactions]
  L-Glutamate => gamma-L-Glutamyl-L-cysteine. ATP + L-Glutamate + L-Cysteine <=> ADP + Orthophosphate + gamma-L-Glutamyl-L-cysteine (R00894, EC 6.3.2.2). Catalysed by glutamate---cysteine ligase: gshA (IFM12276_06310); glutamate---cysteine ligase / carboxylate-amine ligase: IFM12276_24070, IFM12276_59300.
  5-Oxoproline => L-Glutamate. ATP + 5-Oxoproline + 2 H2O <=> ADP + Orthophosphate + L-Glutamate (R00251, EC 3.5.2.9). Catalysed by 5-oxoprolinase (ATP-hydrolysing) subunit A: IFM12276_63480.
  Glutathione => Glutathione disulfide. Hydrogen peroxide + 2 Glutathione <=> Glutathione disulfide + 2 H2O (R00274, EC 1.11.1.9). Catalysed by glutathione peroxidase: IFM12276_35500.
  Glutathione => Cys-Gly + L-Glutamate. Glutathione + H2O <=> Cys-Gly + L-Glutamate (R00494, EC 3.4.19.13). Catalysed by gamma-glutamyltranspeptidase / glutathione hydrolase: IFM12276_20450.
  Cys-Gly => Glycine + L-Cysteine. Cys-Gly + H2O <=> L-Cysteine + Glycine (R00899, EC 3.4.11.1, 3.4.11.2). Catalysed by leucyl aminopeptidase: pepA (IFM12276_45280); aminopeptidase N: IFM12276_49610.
  Glutathione + L-Amino acid => (5-L-Glutamyl)-L-amino acid + Cys-Gly. Glutathione + L-Amino acid <=> Cys-Gly + (5-L-Glutamyl)-L-amino acid (R01262, EC 2.3.2.2). Catalysed by gamma-glutamyltranspeptidase / glutathione hydrolase: IFM12276_20450.
  R-S-Glutathione => R-S-Cysteinylglycine + L-Glutamate. R-S-Glutathione + H2O <=> R-S-Cysteinylglycine + L-Glutamate (R03916, EC 2.3.2.2). Catalysed by gamma-glutamyltranspeptidase / glutathione hydrolase: IFM12276_20450.
  R-S-Cysteinylglycine => S-Substituted L-cysteine + Glycine. R-S-Cysteinylglycine + H2O <=> S-Substituted L-cysteine + Glycine (R04951, EC 3.4.11.1, 3.4.11.2). Catalysed by leucyl aminopeptidase: pepA; aminopeptidase N: IFM12276_49610.
  NADP+ => NADPH. Isocitrate + NADP+ <=> 2-Oxoglutarate + CO2 + NADPH + H+ (R00267, EC 1.1.1.42). Catalysed by isocitrate dehydrogenase: icd (IFM12276_53830).
  NADP+ => NADPH. 6-Phospho-D-gluconate + NADP+ <=> D-Ribulose 5-phosphate + CO2 + NADPH + H+ (R01528, EC 1.1.1.44). Catalysed by 6-phosphogluconate dehydrogenase: IFM12276_28070, IFM12276_61060.
  NADP+ => NADPH. beta-D-Glucose 6-phosphate + NADP+ <=> D-Glucono-1,5-lactone 6-phosphate + NADPH + H+ (R02736, EC 1.1.1.363, 1.1.1.49). Catalysed by glucose-6-phosphate 1-dehydrogenase: zwf (IFM12276_20690).
  L-Ornithine => Putrescine. L-Ornithine <=> Putrescine + CO2 (R00670, EC 4.1.1.17). Catalysed by ornithine decarboxylase: IFM12276_17740.
  Putrescine => Spermidine. S-Adenosylmethioninamine + Putrescine <=> 5'-Methylthioadenosine + Spermidine (R01920, EC 2.5.1.16). Catalysed by spermidine synthase: IFM12276_17730.
  Cadaverine => Aminopropylcadaverine. S-Adenosylmethioninamine + Cadaverine <=> 5'-Methylthioadenosine + Aminopropylcadaverine (R08359, EC 2.5.1.16). Catalysed by spermidine synthase: IFM12276_17730.
